EMBL GEMs Bacillus fastidiosus NBRC 101226: Transport, extracellular
Organism: Bacillus fastidiosus NBRC 101226
30 reactions and 28 genes.
The model file names no subsystems; reactions are grouped by the subsystem or pathway that their identifiers have in BiGG, VMH, KEGG or MetaCyc, so a group may be only a fragment of its pathway.

1. 4 aminobutyrate reversible transport in via proton symport
   4-Aminobutanoate [extracellular space] + H+ [extracellular space] ⇌ 4-Aminobutanoate [cytosol] + H+ [cytosol]
   Genes: BFA01S_RS09100 [WP_066228763_1]

2. Acetaldehyde reversible transport
   Acetaldehyde [extracellular space] ⇌ Acetaldehyde [cytosol]
   Genes: none (spontaneous)

3. L arganine reversible transport via proton symport
   L-Arginine [extracellular space] + H+ [extracellular space] → L-Arginine [cytosol] + H+ [cytosol]
   Genes: bcaP [WP_066229254_1]

4. Benzoate transport (diffusion)
   Benzoate [extracellular space] ⇌ Benzoate [cytosol]
   Genes: none (spontaneous)

5. Lysine/Cadaverine antiporter
   1,5-Diaminopentane [cytosol] + H+ [extracellular space] + L-Lysine [extracellular space] → H+ [cytosol] + L-Lysine [cytosol] + 1,5-Diaminopentane [extracellular space]

6. Choline transport via proton symport
   Choline [extracellular space] + H+ [extracellular space] ⇌ Choline [cytosol] + H+ [cytosol]

7. CO2 transporter via diffusion
   CO2 [extracellular space] ⇌ CO2 [cytosol]
   Genes: none (spontaneous)

8. D lactate transport via proton symport
   H+ [extracellular space] + D-Lactate [extracellular space] ⇌ H+ [cytosol] + D-Lactate [cytosol]
   Genes: BFA01S_RS07885 [WP_066228045_1]

9. Deoxyribose transport via ABC system
   ATP [cytosol] + H2O [cytosol] + Deoxyribose [extracellular space] → ADP [cytosol] + H+ [cytosol] + Phosphate [cytosol] + Deoxyribose [cytosol]

10. Ethanolamine transport via diffusion  extracellular
   Ethanolamine [extracellular space] ⇌ Ethanolamine [cytosol]
   Genes: BFA01S_RS03915 [WP_066226023_1]

11. D-glucose transport in via proton symport
   D-Glucose [extracellular space] + H+ [extracellular space] → D-Glucose [cytosol] + H+ [cytosol]
   Genes: BFA01S_RS10580 [WP_066229635_1]

12. Glycerol transport via channel
   Glycerol [cytosol] ⇌ Glycerol [extracellular space]
   Genes: BFA01S_RS09080 [WP_066228752_1]

13. Glycine reversible transport via proton symport
   Glycine [extracellular space] + H+ [extracellular space] ⇌ Glycine [cytosol] + H+ [cytosol]
   Genes: BFA01S_RS08490 [WP_066228401_1]

14. Guanine reversible transport via proton symport
   Guanine [extracellular space] + H+ [extracellular space] → Guanine [cytosol] + H+ [cytosol]
   Genes: BFA01S_RS19835 [WP_066235028_1]

15. H2O transport via diffusion
   H2O [extracellular space] ⇌ H2O [cytosol]
   Genes: none (spontaneous)

16. H2St
   Hydrogen sulfide [extracellular space] ⇌ Hydrogen sulfide [cytosol]
   Genes: none (spontaneous)

17. Hypoxanthine reversible transport via proton symport
   H+ [extracellular space] + Hypoxanthine [extracellular space] → H+ [cytosol] + Hypoxanthine [cytosol]
   Genes: BFA01S_RS19835 [WP_066235028_1]

18. Indole transport via proton symport, reversible
   H+ [extracellular space] + Indole [extracellular space] ⇌ H+ [cytosol] + Indole [cytosol]

19. Potassium reversible transport  via proton symport
   H+ [extracellular space] + Potassium [extracellular space] → H+ [cytosol] + Potassium [cytosol]
   Genes: BFA01S_RS04090 [WP_066226141_1] or (BFA01S_RS03355 [WP_066225731_1] and BFA01S_RS13610 [WP_066231404_1])

20. L lysine reversible transport via proton symport
   H+ [extracellular space] + L-Lysine [extracellular space] → H+ [cytosol] + L-Lysine [cytosol]
   Genes: BFA01S_RS12480 [WP_066230753_1] or WP_082800109.1

21. Sodium proton antiporter  HNA is 11
   Sodium [cytosol] + H+ [extracellular space] → H+ [cytosol] + Sodium [extracellular space]
   Genes: mnhG [WP_066231649_1] or BFA01S_RS14005 [WP_066231653_1] or BFA01S_RS14010 [WP_066231656_1] or BFA01S_RS14015 [WP_066231659_1] or BFA01S_RS14020 [WP_066231662_1] or BFA01S_RS14025 [WP_066231665_1] or BFA01S_RS14030 [WP_066231668_1] or BFA01S_RS16765 [WP_066233267_1] or BFA01S_RS18315 [WP_066234127_1]

22. Ammonia reversible transport
   Ammonium [extracellular space] ⇌ Ammonium [cytosol]
   Genes: BFA01S_RS04000 [WP_066226072_1] (can also be spontaneous)

23. NO transport (diffusion)
   Nitric oxide [extracellular space] ⇌ Nitric oxide [cytosol]

24. O2 transport  diffusion
   O2 [extracellular space] ⇌ O2 [cytosol]
   Genes: none (spontaneous)

25. Phosphate reversible transport via symport
   H+ [extracellular space] + Phosphate [extracellular space] ⇌ H+ [cytosol] + Phosphate [cytosol]
   Genes: BFA01S_RS01675 [WP_066225045_1]

26. L proline reversible transport via proton symport
   H+ [extracellular space] + L-Proline [extracellular space] ⇌ H+ [cytosol] + L-Proline [cytosol]
   Genes: BFA01S_RS09255 [WP_066228854_1] or putP [WP_066230094_1]

27. Na+/Proline-L symporter
   Sodium [extracellular space] + L-Proline [extracellular space] → Sodium [cytosol] + L-Proline [cytosol]
   Genes: putP [WP_066230094_1]

28. Spermidine transport out via proton antiport
   Spermidine [cytosol] + H+ [extracellular space] → H+ [cytosol] + Spermidine [extracellular space]
   Genes: BFA01S_RS10035 [WP_066229360_1]

29. Succinate transport via proton symport
   H+ [extracellular space] + Succinate [extracellular space] ⇌ H+ [cytosol] + Succinate [cytosol]

30. Urea transport via facilitate diffusion
   Urea [extracellular space] ⇌ Urea [cytosol]
   Genes: WP_066224870.1